Tetrahydrofolate biosynthesis in Mucilaginibacter aquatilis

Class: Cofactor biosynthesis. Proteins placed by automatic annotation (unreviewed entries).

Sub-pathway: 2-amino-4-hydroxy-6-hydroxymethyl-7,8-dihydropteridine diphosphate from 7,8-dihydroneopterin triphosphate
Step 3 of 4: dihydroneopterin aldolase (EC 4.1.2.25). Genes: folB (GO816_08370, A0A6I4IQ53)
  7,8-dihydroneopterin = 6-hydroxymethyl-7,8-dihydropterin + glycolaldehyde [RHEA:10540]

Sub-pathway: 5,6,7,8-tetrahydrofolate from 7,8-dihydrofolate
Step 1 of 1: dihydrofolate reductase (EC 1.5.1.3). Genes: GO816_09335 (A0A6I4I8D6)
  (6S)-5,6,7,8-tetrahydrofolate + NADP(+) = 7,8-dihydrofolate + NADPH + H(+) [RHEA:15009]

Not placed at a step:
Other members. Genes: folK (GO816_01360, A0A6I4IPC8)
